Vesicle trafficking > endomembrane trafficking > ESCRT (Endosomal Sorting Complex Required for Transport) complexes > ESCRT-I complex > VPS23 component
Arabidopsis thaliana, MapMan bin assignment (Mercator4 X4, Ensembl Plants 39)

Identifier: 22.6.4.1.1
Parent bin: Vesicle trafficking > endomembrane trafficking > ESCRT (Endosomal Sorting Complex Required for Transport) complexes > ESCRT-I complex

Genes assigned to this bin (2):
- ELC-Like (ELCH-like protein)
- ELC (Ubiquitin-conjugating enzyme/RWD-like protein)
